Organism: Mycolicibacterium mucogenicum DSM 44124. Proteins placed by automatic annotation (unreviewed entries).

Sub-pathway: succinyl-CoA from 2-oxoglutarate (dehydrogenase route)
Step 1 of 1: dihydrolipoyllysine-residue succinyltransferase (EC 2.3.1.61); oxoglutarate dehydrogenase (succinyl-transferring) (EC 1.2.4.2); 2-oxoglutarate decarboxylase (EC 4.1.1.71); 2-hydroxy-3-oxoadipate synthase (EC 2.2.1.5). Genes: C1S78_006280 (A0A8H2JA06)
  N(6)-[(R)-dihydrolipoyl]-L-lysyl-[protein] + succinyl-CoA = N(6)-[(R)-S(8)-succinyldihydrolipoyl]-L-lysyl-[protein] + CoA [RHEA:15213]
  N(6)-[(R)-lipoyl]-L-lysyl-[protein] + 2-oxoglutarate + H(+) = N(6)-[(R)-S(8)-succinyldihydrolipoyl]-L-lysyl-[protein] + CO2 [RHEA:12188]
  2-oxoglutarate + H(+) = succinate semialdehyde + CO2 [RHEA:10524]
  glyoxylate + 2-oxoglutarate + H(+) = 2-hydroxy-3-oxoadipate + CO2 [RHEA:14341]

Sub-pathway: succinate from succinyl-CoA (ligase route)
Step 1 of 1: succinate--CoA ligase (ADP-forming) (EC 6.2.1.5); succinate--CoA ligase (GDP-forming) (EC 6.2.1.4). Genes: sucC (C1S78_004275, A0A8E4W319), sucD (C1S78_004280, A0A8E4W3I5)
  succinate + ATP + CoA = succinyl-CoA + ADP + phosphate [RHEA:17661]
  GTP + succinate + CoA = succinyl-CoA + GDP + phosphate [RHEA:22120]

Sub-pathway: fumarate from succinate (eukaryal route)
Step 1 of 1: succinate dehydrogenase (EC 1.3.5.1). Genes: C1S78_021010 (A0A8E4R5L1)
  a quinone + succinate = fumarate + a quinol [RHEA:40523]

Sub-pathway: (S)-malate from fumarate
Step 1 of 1: fumarate hydratase (EC 4.2.1.2). Genes: fumC (C1S78_005325, A0A8H2PG31)
  (S)-malate = fumarate + H2O [RHEA:12460]

Sub-pathway: oxaloacetate from (S)-malate (quinone route)
Step 1 of 1: malate dehydrogenase (quinone) (EC 1.1.5.4). Genes: mqo (C1S78_011555, A0A8E4RBT7), mqo (C1S78_004365, A0A8E4W3G1)
  (S)-malate + a quinone = a quinol + oxaloacetate [RHEA:46012]

Sub-pathway: isocitrate from oxaloacetate
Step 1 of 2: citrate synthase (unknown stereospecificity) (EC 2.3.3.16); citrate (Si)-synthase (EC 2.3.3.1). Genes: C1S78_003585 (A0A8E4R9K6), C1S78_025880 (A0A8E4W1M9)
  oxaloacetate + acetyl-CoA + H2O = citrate + CoA + H(+) [RHEA:16845]
Step 2 of 2: aconitate hydratase (EC 4.2.1.3); 2-methylisocitrate dehydratase (EC 4.2.1.99). Genes: acnA (C1S78_013615, A0A8E4RD02)
  citrate = D-threo-isocitrate [RHEA:10336]
  (2S,3R)-3-hydroxybutane-1,2,3-tricarboxylate = 2-methyl-cis-aconitate + H2O [RHEA:17941]

Not placed at a step:
Other members. Genes: C1S78_003565 (A0A8H2J999)

Pathway: tricarboxylic acid cycle (carbohydrate metabolism) in Mycolicibacterium mucogenicum DSM 44124.
